Mycolic acid biosynthesis in Nocardiopsis algeriensis

Class: Lipid metabolism. Proteins placed by automatic annotation (unreviewed entries).

Member: enoyl-[acyl-carrier-protein] reductase (NADH) (EC 1.3.1.9). Genes: FHS13_001525 (A0A841IQM5)
  a 2,3-saturated acyl-[ACP] + NAD(+) = a (2E)-enoyl-[ACP] + NADH + H(+) [RHEA:10240]
